TRNA-queuosine biosynthesis in Pseudomonas kairouanensis

Class: tRNA modification. Proteins placed by automatic annotation (unreviewed entries).

Member: preQ1 synthase (EC 1.7.1.13). Genes: queF (DYL59_06450, A0A4Z0AXF5)
  7-aminomethyl-7-carbaguanine + 2 NADP(+) = 7-cyano-7-carbaguanine + 2 NADPH + 3 H(+) [RHEA:13409]
Member: tRNA-guanosine(34) preQ1 transglycosylase (EC 2.4.2.29). Genes: tgt (DYL59_22595, A0A4Z0AHL2)
  7-aminomethyl-7-carbaguanine + guanosine(34) in tRNA = 7-aminomethyl-7-carbaguanosine(34) in tRNA + guanine [RHEA:24104]
Member: S-adenosylmethionine:tRNA ribosyltransferase-isomerase (EC 2.4.99.17). Genes: queA (DYL59_22590, A0A4Z0AIQ8)
  7-aminomethyl-7-carbaguanosine(34) in tRNA + S-adenosyl-L-methionine = epoxyqueuosine(34) in tRNA + adenine + L-methionine + 2 H(+) [RHEA:32155]
Member: epoxyqueuosine reductase (EC 1.17.99.6). Genes: queG (DYL59_26885, A0A4Z0AEJ9)
  epoxyqueuosine(34) in tRNA + AH2 = queuosine(34) in tRNA + A + H2O [RHEA:32159]
